# Mycolic acid biosynthesis - Polaribacter huanghezhanensis
KEGG pathway phg00074
Organism: Polaribacter huanghezhanensis (Prokaryotes > Bacteria > Bacteroidota > Polaribacter)
Projected from a reference pathway through KEGG orthologs, so not all of it need apply to this organism.
Class: Metabolism > Lipid metabolism

Mycolic acids are alpha-alkyl, beta-hydroxy long-chain fatty acids, which are essential components of the cell walls of mycobacteria and related bacteria such as Nocardia and Rhodococcus. The structures of mycolic acids are composed of a meromycolic chain and an alpha-branch. Functional groups and carbon chain lengths vary depending on the genus, species and strain levels of bacteria. Corynebacteria also synthesize mycolic acids, called corynomycolic acids, which are shorter and less modified than mycobacterial mycolic acids. In mycobacteria, the biosynthetic pathway starts with de novo synthesis and elongation of fatty acids by FAS I and FAS II, respectively. FAS II products undergo further elongation, desaturation and modification to produce meromycolic acids, while carboxylation of very-long-chain acyl-CoA further elongated by FAS I yields carboxyacyl-CoA (alpha-branch). Mycolic beta-ketoester formed by condensation of the activated meromycolic chain and the carboxylated acyl chain, upon reduction, leads to the mature mycolate, TMM (trehalose monomycolate). Mycolyltransferase (Ag85) then catalyzes the transfer of a mycolate from TMM to the cell wall arabinogalactan and to other TMMs to form mAGP and TDM (trehalose dimycolate), respectively.

Reactions
  Malonyl-CoA + Acyl-carrier protein => Malonyl-[acyl-carrier protein]. Malonyl-CoA + Acyl-carrier protein <=> CoA + Malonyl-[acyl-carrier protein] (R01626, EC 2.3.1.39). Catalysed by [acyl-carrier-protein] S-malonyltransferase: fabD (KCTC32516_01166).

Other genes on the map
  acpP_1 (KCTC32516_00643): Acyl carrier protein AcpP [K02078]
  desA1 (KCTC32516_00515): Putative acyl-[acyl-carrier-protein] desaturase DesA1 [K03921; EC 1.14.19.2, 1.14.19.11, 1.14.19.26]
